One subsystem of EMBL GEMs Streptomyces oceani SCSIO 02100, a genome-scale metabolic model of Streptomyces oceani SCSIO 02100: 4 reactions and 7 genes.
The model file names no subsystems; reactions are grouped by the subsystem or pathway that their identifiers have in BiGG, VMH, KEGG or MetaCyc, so a group may be only a fragment of its pathway.

- Formaldehyde + H2O + NAD+ => Formate + 2 H+ + NADH in the cytosol. Aldehyde dehydrogenase  formaldehyde  NAD (EC 1.2.1.46), encoded by WP_070195817.1 or WP_070196343.1 or WP_070196462.1 or WP_070197083.1 or WP_070198842.1.
- Mycothiol (reduced) + Bimane => 2 H+ + Bimane conjugated mycothiol (mtb) in the cytosol. BMNMSHS, no gene assigned.
- ATP + L-Cysteine + 1D-myo-inositol 2-deoxy-D-glucopyranoside => AMP + 2 H+ + Diphosphate + Cys-1D-myo-inositol 2-deoxy-D-glucopyranoside in the cytosol. Cys-1D-myo-inositol 2-deoxy-D-glucopyranoside synthase, encoded by WP_070196626.1.
- Formyl-CoA + H2O => CoA + Formate + H+ in the cytosol. Formyl coa hydrolase (EC 3.1.2.10), encoded by WP_070197944.1.

Genes: WP_070195817.1, WP_070196343.1, WP_070196462.1, WP_070197083.1, WP_070198842.1, WP_070196626.1, WP_070197944.1

Subsystem: Redox Metabolism